Organism: Ferrimonas aestuarii. Proteins placed by automatic annotation (unreviewed entries).

Sub-pathway: dTMP from thymine
Step 1 of 2: thymidine phosphorylase (EC 2.4.2.4); pyrimidine-nucleoside phosphorylase (EC 2.4.2.2). Genes: deoA (FCL42_09390, A0A4U1BN90)
  thymidine + phosphate = 2-deoxy-alpha-D-ribose 1-phosphate + thymine [RHEA:16037]

Pathway: dTMP biosynthesis via salvage pathway (pyrimidine metabolism) in Ferrimonas aestuarii.
